A KEGG organism pathway
Organism: Actinobacillus indolicus (Prokaryotes > Bacteria > other Gammaproteobacteria > Actinobacillus)
The steps and any description are KEGG's general ones. This genome's genes are matched to them by orthology.

[Reaction sequence 1]
1. D-Glucose 1-phosphate => dTDP-glucose. dTTP + D-Glucose 1-phosphate <=> Diphosphate + dTDP-glucose (R02328, EC 2.7.7.24). Catalysed by glucose-1-phosphate thymidylyltransferase: rfbA (EXH44_03775).
2. dTDP-glucose => dTDP-4-oxo-6-deoxy-D-glucose. dTDP-glucose <=> dTDP-4-oxo-6-deoxy-D-glucose + H2O (R06513, EC 4.2.1.46). Catalysed by dTDP-glucose 4,6-dehydratase: rfbB (EXH44_03770).
3. dTDP-4-oxo-6-deoxy-D-glucose <=> dTDP-4-dehydro-beta-L-rhamnose (R06514, EC 5.1.3.13). Catalysed by dTDP-4-dehydrorhamnose 3,5-epimerase: rfbC (EXH44_03785).
4. dTDP-4-dehydro-beta-L-rhamnose => dTDP-L-rhamnose. dTDP-L-rhamnose + NADP+ <=> dTDP-4-dehydro-beta-L-rhamnose + NADPH + H+ (R02777, EC 1.1.1.133). Catalysed by dTDP-4-dehydrorhamnose reductase: rfbD (EXH44_03780).

[Reaction sequence 2]
1. D-Glucose 1-phosphate => dTDP-glucose. Reaction R02328 (rfbA), as in step 1 of reaction sequence 1.
2. dTDP-glucose => dTDP-4-oxo-6-deoxy-D-glucose. Reaction R06513 (rfbB), as in step 2 of reaction sequence 1.
3. dTDP-4-oxo-6-deoxy-D-glucose => dTDP-4-amino-4,6-dideoxy-D-galactose. dTDP-4-amino-4,6-dideoxy-D-galactose + 2-Oxoglutarate <=> dTDP-4-oxo-6-deoxy-D-glucose + L-Glutamate (R04438, EC 2.6.1.59). Catalysed by dTDP-4-amino-4,6-dideoxygalactose transaminase: rffA (EXH44_07100).
4. dTDP-4-amino-4,6-dideoxy-D-galactose => dTDP-4-acetamido-4,6-dideoxy-alpha-D-galactose. Acetyl-CoA + dTDP-4-amino-4,6-dideoxy-D-galactose <=> CoA + dTDP-4-acetamido-4,6-dideoxy-alpha-D-galactose (R10142, EC 2.3.1.210). Catalysed by dTDP-4-amino-4,6-dideoxy-D-galactose acyltransferase: rffC (EXH44_07095).

[Reaction sequence 3]
1. UDP-N-acetyl-alpha-D-glucosamine <=> UDP-N-acetyl-D-mannosamine (R00420, EC 5.1.3.14). Catalysed by UDP-N-acetylglucosamine 2-epimerase (non-hydrolysing): EXH44_09935.
2. UDP-N-acetyl-D-mannosamine => UDP-N-acetyl-D-mannosaminouronate. UDP-N-acetyl-D-mannosamine + 2 NAD+ + H2O <=> UDP-N-acetyl-D-mannosaminouronate + 2 NADH + 2 H+ (R03317, EC 1.1.1.336). Catalysed by UDP-N-acetyl-D-mannosaminuronic acid dehydrogenase: wecC (EXH44_09940).

[Further reactions]
* N-Acetylneuraminate <=> CMP-N-acetylneuraminate. CTP + N-Acetylneuraminate <=> Diphosphate + CMP-N-acetylneuraminate (R01117, EC 2.7.7.43). Catalysed by N-acylneuraminate cytidylyltransferase: EXH44_08930.
* N-Glycoloyl-neuraminate <=> CMP-N-glycoloylneuraminate. CTP + N-Glycoloyl-neuraminate <=> Diphosphate + CMP-N-glycoloylneuraminate (R04215, EC 2.7.7.43). Catalysed by N-acylneuraminate cytidylyltransferase: EXH44_08930.
* D-Glucose 1-phosphate <=> UDP-glucose. UTP + D-Glucose 1-phosphate <=> Diphosphate + UDP-glucose (R00289, EC 2.7.7.9). Catalysed by UTP--glucose-1-phosphate uridylyltransferase: galU (EXH44_00255).
* N-Acetyl-alpha-D-glucosamine 1-phosphate => UDP-N-acetyl-alpha-D-glucosamine. UTP + N-Acetyl-alpha-D-glucosamine 1-phosphate <=> Diphosphate + UDP-N-acetyl-alpha-D-glucosamine (R00416, EC 2.7.7.23). Catalysed by bifunctional UDP-N-acetylglucosamine pyrophosphorylase / glucosamine-1-phosphate N-acetyltransferase: glmU (EXH44_10230).

[Other genes on the map]
* galE (EXH44_08440): UDP-glucose 4-epimerase GalE [K01784; EC 5.1.3.2]
* glf (EXH44_03745): UDP-galactopyranose mutase [K01854; EC 5.4.99.9]
* manA (EXH44_03865): mannose-6-phosphate isomerase, class I [K01809; EC 5.3.1.8]
* EXH44_04910: phospho-sugar mutase [K01840; EC 5.4.2.8]

This pathway is O-Antigen nucleotide sugar biosynthesis - Actinobacillus indolicus.
KEGG pathway aio00541
Class: Metabolism > Glycan biosynthesis and metabolism

[Modules complete in this genome]
* CMP-KDO biosynthesis, ribulose-5P => CMP-KDO (M00063)
* ADP-LDmanHep biosynthesis, sedoheptulose-7P => ADP-LDmanHep (M00064)
* dTDP-L-Rha biosynthesis, Glc-1P => dTDP-L-Rha (M00793)
* UDP-ManNAcA biosynthesis, UDP-GlcNAc => UDP-ManNAcA (M01014)
* dTDP-D-Fuc4NAc biosynthesis, Glc-1P => dTDP-D-Fuc4NAc (M01025)
